Pathway: Steroid biosynthesis - Zonotrichia leucophrys gambelii (white-crowned sparrow)
KEGG pathway zle00100
Organism: Zonotrichia leucophrys gambelii (white-crowned sparrow) (Eukaryotes > Animals > Birds > Passeriformes)
Genes are placed on KEGG's reference pathway by orthology. The organism may not use every step.
Only part of this genome's gene assignments is listed here.
Class: Metabolism > Lipid metabolism

[Cholesterol biosynthesis, FPP => cholesterol (module M00101, complete in this genome)]
Step 1: trans,trans-Farnesyl diphosphate => Presqualene diphosphate. 2 trans,trans-Farnesyl diphosphate <=> Diphosphate + Presqualene diphosphate (R00702, EC 2.5.1.21). Catalysed by farnesyl-diphosphate farnesyltransferase: FDFT1 (135446240).
Step 2: Presqualene diphosphate => Squalene. Presqualene diphosphate + NADPH + H+ <=> Diphosphate + Squalene + NADP+ (R02872, EC 2.5.1.21). Catalysed by farnesyl-diphosphate farnesyltransferase: FDFT1.
Step 3: Squalene => (S)-2,3-Epoxysqualene. Squalene + Oxygen + [Reduced NADPH---hemoprotein reductase] <=> (S)-2,3-Epoxysqualene + [Oxidized NADPH---hemoprotein reductase] + H2O (R02874, EC 1.14.14.17). Catalysed by squalene monooxygenase: SQLE (135444666).
Step 4: (S)-2,3-Epoxysqualene <=> Lanosterol (R03199, EC 5.4.99.7). Catalysed by lanosterol synthase: LSS (135450457).
Step 5: Lanosterol => 4,4-Dimethyl-5alpha-cholesta-8,14,24-trien-3beta-ol. Lanosterol + 3 [Reduced NADPH---hemoprotein reductase] + 3 Oxygen <=> 4,4-Dimethyl-5alpha-cholesta-8,14,24-trien-3beta-ol + Formate + 3 [Oxidized NADPH---hemoprotein reductase] + 4 H2O (R05640, EC 1.14.14.154). Catalysed by sterol 14alpha-demethylase: 135443724.
Step 6: 4,4-Dimethyl-5alpha-cholesta-8,14,24-trien-3beta-ol => 14-Demethyllanosterol. 14-Demethyllanosterol + NADP+ <=> 4,4-Dimethyl-5alpha-cholesta-8,14,24-trien-3beta-ol + NADPH + H+ (R05639, EC 1.3.1.70). Catalysed by Delta14-sterol reductase: TM7SF2 (135460288); Delta14-sterol reductase (lamin-B receptor): LBR (135446054).
Step 7: 14-Demethyllanosterol => 4alpha-Methylzymosterol-4-carboxylate. 14-Demethyllanosterol + 6 Ferrocytochrome b5 + 3 Oxygen + 6 H+ <=> 4alpha-Methylzymosterol-4-carboxylate + 6 Ferricytochrome b5 + 4 H2O (R07509, EC 1.14.18.9). Catalysed by methylsterol monooxygenase: MSMO1 (135446630).
Step 8: 4alpha-Methylzymosterol-4-carboxylate => 3-Keto-4-methylzymosterol. 4alpha-Methylzymosterol-4-carboxylate + NADP+ <=> 3-Keto-4-methylzymosterol + NADPH + H+ + CO2 (R07494, EC 1.1.1.170). Catalysed by sterol-4alpha-carboxylate 3-dehydrogenase (decarboxylating): NSDHL (135447848).
Step 9: 3-Keto-4-methylzymosterol => 4alpha-Methylzymosterol. 3-Keto-4-methylzymosterol + NADPH + H+ <=> 4alpha-Methylzymosterol + NADP+ (R07495, EC 1.1.1.270). Catalysed by 17beta-estradiol 17-dehydrogenase / 3beta-hydroxysteroid 3-dehydrogenase: HSD17B7 (135450917).
Step 10: 4alpha-Methylzymosterol => 4alpha-Carboxy-5alpha-cholesta-8,24-dien-3beta-ol. 4alpha-Methylzymosterol + 6 Ferrocytochrome b5 + 3 Oxygen + 6 H+ <=> 4alpha-Carboxy-5alpha-cholesta-8,24-dien-3beta-ol + 6 Ferricytochrome b5 + 4 H2O (R12403, EC 1.14.18.9). Catalysed by methylsterol monooxygenase: MSMO1.
Step 11: 4alpha-Carboxy-5alpha-cholesta-8,24-dien-3beta-ol => Zymosterone. 4alpha-Carboxy-5alpha-cholesta-8,24-dien-3beta-ol + NADP+ <=> Zymosterone + NADPH + H+ + CO2 (R12404, EC 1.1.1.170). Catalysed by sterol-4alpha-carboxylate 3-dehydrogenase (decarboxylating): NSDHL.
Step 12: Zymosterone => Zymosterol. Zymosterone + NADPH + H+ <=> Zymosterol + NADP+ (R12405, EC 1.1.1.270). Catalysed by 17beta-estradiol 17-dehydrogenase / 3beta-hydroxysteroid 3-dehydrogenase: HSD17B7.
Step 13: Zymosterol <=> 5alpha-Cholest-8-en-3beta-ol. Zymosterol + NADPH + H+ <=> 5alpha-Cholest-8-en-3beta-ol + NADP+ (R07498, EC 1.3.1.72). Catalysed by Delta24-sterol reductase: DHCR24 (135451210).
Step 14: 5alpha-Cholest-8-en-3beta-ol => Lathosterol. Lathosterol <=> 5alpha-Cholest-8-en-3beta-ol (R03353, EC 5.3.3.5). Catalysed by cholestenol Delta-isomerase: EBP (135460326).
Step 15: Lathosterol => 7-Dehydrocholesterol. Lathosterol + 2 Ferrocytochrome b5 + Oxygen + 2 H+ <=> 7-Dehydrocholesterol + 2 Ferricytochrome b5 + 2 H2O (R07215, EC 1.14.19.20). Catalysed by Delta7-sterol 5-desaturase: SC5D (135457520).
Step 16: 7-Dehydrocholesterol => Cholesterol. Cholesterol + NAD+ <=> 7-Dehydrocholesterol + NADH + H+ (R01451, EC 1.3.1.21). Catalysed by 7-dehydrocholesterol reductase: DHCR7 (135449060). Alternatively: Cholesterol + NADP+ <=> 7-Dehydrocholesterol + NADPH + H+ (R01456, EC 1.3.1.21). Catalysed by 7-dehydrocholesterol reductase: DHCR7.

[Cholecalciferol biosynthesis (module M00103, complete in this genome)]
Step 1: 7-Dehydrocholesterol => Vitamin D3. 7-Dehydrocholesterol + hn <=> Vitamin D3 (R03311). Non-enzymatic.
Step 2: Vitamin D3 => Calcidiol. Calcidiol + [Oxidized NADPH---hemoprotein reductase] + H2O <=> Vitamin D3 + [Reduced NADPH---hemoprotein reductase] + Oxygen (R03611, EC 1.14.14.24). Catalysed by vitamin D 25-hydroxylase: 135448285.
Step 3: Calcidiol => Calcitriol. Calcidiol + 2 Reduced adrenal ferredoxin + 2 H+ + Oxygen <=> Calcitriol + Oxidized adrenal ferredoxin + H2O (R03610, EC 1.14.15.18). Catalysed by calcidiol 1-monooxygenase (25-hydroxyvitamin D3 1alpha-hydroxylase): 135459043.

[Further reactions]
* Obtusifoliol => 4alpha-Methyl-5alpha-ergosta-8,14,24(28)-trien-3beta-ol. Obtusifoliol + 3 [Reduced NADPH---hemoprotein reductase] + 3 Oxygen <=> 4alpha-Methyl-5alpha-ergosta-8,14,24(28)-trien-3beta-ol + Formate + 3 [Oxidized NADPH---hemoprotein reductase] + 4 H2O (R05731, EC 1.14.14.154). Catalysed by sterol 14alpha-demethylase: 135443724.
* 4alpha-Methyl-5alpha-ergosta-8,14,24(28)-trien-3beta-ol => 4alpha-Methylfecosterol. 4alpha-Methyl-5alpha-ergosta-8,14,24(28)-trien-3beta-ol + NADPH + H+ <=> 4alpha-Methylfecosterol + NADP+ (R07483, EC 1.3.1.70). Catalysed by Delta14-sterol reductase: TM7SF2.
* 4alpha-Methylfecosterol <=> 24-Methylenelophenol (R07484, EC 5.3.3.5). Catalysed by cholestenol Delta-isomerase: EBP.
* Delta7-Avenasterol => 5-Dehydroavenasterol. Delta7-Avenasterol + 2 Ferrocytochrome b5 + Oxygen + 2 H+ <=> 5-Dehydroavenasterol + 2 Ferricytochrome b5 + 2 H2O (R07486, EC 1.14.19.20). Catalysed by Delta7-sterol 5-desaturase: SC5D.
* 5-Dehydroavenasterol <=> Isofucosterol (R07487, EC 1.3.1.21). Catalysed by 7-dehydrocholesterol reductase: DHCR7.
* Isofucosterol => beta-Sitosterol. Isofucosterol + NADPH + H+ <=> beta-Sitosterol + NADP+ (R07488, EC 1.3.1.-). Catalysed by Delta24-sterol reductase: DHCR24.
* Episterol => 5-Dehydroepisterol. Episterol + 2 Ferrocytochrome b5 + Oxygen + 2 H+ <=> 5-Dehydroepisterol + 2 Ferricytochrome b5 + 2 H2O (R07491, EC 1.14.19.20). Catalysed by Delta7-sterol 5-desaturase: SC5D.
* 5-Dehydroepisterol <=> 24-Methylenecholesterol (R07492, EC 1.3.1.21). Catalysed by 7-dehydrocholesterol reductase: DHCR7.
* 24-Methylenecholesterol => Campesterol. 24-Methylenecholesterol + NADPH + H+ <=> Campesterol + NADP+ (R07493, EC 1.3.1.-). Catalysed by Delta24-sterol reductase: DHCR24.
* Episterol => 5,7,24(28)-Ergostatrienol. Episterol + 2 Ferrocytochrome b5 + Oxygen + 2 H+ <=> 5,7,24(28)-Ergostatrienol + 2 Ferricytochrome b5 + 2 H2O (R07505). Catalysed by Delta7-sterol 5-desaturase: SC5D.
* 24-Methylenecholesterol => 24-epi-Campesterol. 24-Methylenecholesterol + NADPH + H+ <=> 24-epi-Campesterol + NADP+ (R11096, EC 1.3.1.-). Catalysed by Delta24-sterol reductase: DHCR24.
* Lanosterol <=> 24,25-Dihydrolanosterol. Lanosterol + NADPH + H+ <=> 24,25-Dihydrolanosterol + NADP+ (R03689, EC 1.3.1.72). Catalysed by Delta24-sterol reductase: DHCR24.
* Lanosterol => 4,4-Dimethyl-5alpha-cholesta-8,14,24-trien-3beta-ol. Lanosterol + 6 Reduced ferredoxin + 6 H+ + 3 Oxygen <=> 4,4-Dimethyl-5alpha-cholesta-8,14,24-trien-3beta-ol + Formate + 6 Oxidized ferredoxin + 4 H2O (R12323, EC 1.14.15.36). Catalysed by sterol 14alpha-demethylase: 135443724.
* 14-Demethyllanosterol <=> 4,4-Dimethyl-5alpha-cholesta-8-en-3beta-ol. 14-Demethyllanosterol + NADPH + H+ <=> 4,4-Dimethyl-5alpha-cholesta-8-en-3beta-ol + NADP+ (R07499, EC 1.3.1.72). Catalysed by Delta24-sterol reductase: DHCR24.
* Zymosterol <=> 5alpha-Cholesta-7,24-dien-3beta-ol (R04804, EC 5.3.3.5). Catalysed by cholestenol Delta-isomerase: EBP.
* 7-Dehydrodesmosterol <=> 7-Dehydrocholesterol. 7-Dehydrodesmosterol + NADPH + H+ <=> 7-Dehydrocholesterol + NADP+ (R07507, EC 1.3.1.72). Catalysed by Delta24-sterol reductase: DHCR24.
* Lathosterol <=> 5alpha-Cholesta-7,24-dien-3beta-ol. Lathosterol + NADP+ <=> 5alpha-Cholesta-7,24-dien-3beta-ol + NADPH + H+ (R05703, EC 1.3.1.72). Catalysed by Delta24-sterol reductase: DHCR24.
* Cholesterol <=> Desmosterol. Cholesterol + NADP+ <=> Desmosterol + H+ + NADPH (R01457, EC 1.3.1.72). Catalysed by Delta24-sterol reductase: DHCR24.
* Cholesterol <=> Cholesterol ester. Acyl-CoA + Cholesterol <=> CoA + Cholesterol ester (R01461, EC 2.3.1.26). Catalysed by sterol O-acyltransferase: SOAT1 (135451040).
* Calcidiol => Secalciferol. Calcidiol + 2 Reduced adrenal ferredoxin + 2 H+ + Oxygen <=> Secalciferol + 2 Oxidized adrenal ferredoxin + H2O (R09516, EC 1.14.15.16). Catalysed by vitamin D3 24-hydroxylase: 135456216.
* Calcitriol => Calcitetrol. Calcitriol + 2 Reduced adrenal ferredoxin + 2 H+ + Oxygen <=> Calcitetrol + 2 Oxidized adrenal ferredoxin + H2O (R09515, EC 1.14.15.16). Catalysed by vitamin D3 24-hydroxylase: 135456216.

[Modules complete in this genome]
* Cholecalciferol biosynthesis (M00103)
* Cholesterol biosynthesis, FPP => cholesterol (M00101)
